Tetrahydrofolate interconversion in Paenibacillus popilliae ATCC 14706

Class: One-carbon metabolism. Proteins placed by automatic annotation (unreviewed entries).

Member: glycine hydroxymethyltransferase (EC 2.1.2.1). Genes: glyA (PPOP_0782, M9L8D5)
  (6R)-5,10-methylene-5,6,7,8-tetrahydrofolate + glycine + H2O = (6S)-5,6,7,8-tetrahydrofolate + L-serine [RHEA:15481]
Member: formate--tetrahydrofolate ligase (EC 6.3.4.3). Genes: fhs (PPOP_1890, M9M5B2)
  (6S)-5,6,7,8-tetrahydrofolate + formate + ATP = (6R)-10-formyltetrahydrofolate + ADP + phosphate [RHEA:20221]
Member: methylenetetrahydrofolate dehydrogenase (NADP(+)) (EC 1.5.1.5); methenyltetrahydrofolate cyclohydrolase (EC 3.5.4.9). Genes: folD (PPOP_2391, M9M6B4)
  (6R)-5,10-methylene-5,6,7,8-tetrahydrofolate + NADP(+) = (6R)-5,10-methenyltetrahydrofolate + NADPH [RHEA:22812]
  (6R)-5,10-methenyltetrahydrofolate + H2O = (6R)-10-formyltetrahydrofolate + H(+) [RHEA:23700]
Other members. Genes: PPOP_1005 (M9LZE5)
